MapMan bin: Secondary metabolism > phenolics > flavonoid biosynthesis > isoflavonoids > isoflavone reductase
Species: Lotus japonicus
Database: MapMan bin assignment (MapMan store resource 543)
Identifier: 9.2.2.9.5
Parent bin: Secondary metabolism > phenolics > flavonoid biosynthesis > isoflavonoids

Genes assigned to this bin (1):
- lotjagi2g1v0388100
